A KEGG organism pathway
Organism: Cupriavidus nantongensis (Prokaryotes > Bacteria > Betaproteobacteria > Cupriavidus)
Projected from a reference pathway through KEGG orthologs, so not all of it need apply to this organism.

[Reaction sequence 1 (genes listed for only part of it)]
1) GTP => 2,5-Diamino-6-(5-phospho-D-ribosylamino)pyrimidin-4(3H)-one. GTP + 4 H2O <=> Formate + 2,5-Diamino-6-(5-phospho-D-ribosylamino)pyrimidin-4(3H)-one + 2 Orthophosphate (R00425, EC 3.5.4.25). Catalysed by GTP cyclohydrolase II: A2G96_25475; 3,4-dihydroxy 2-butanone 4-phosphate synthase / GTP cyclohydrolase II: A2G96_18085.
2) 2,5-Diamino-6-(5-phospho-D-ribosylamino)pyrimidin-4(3H)-one => 5-Amino-6-(5'-phosphoribosylamino)uracil. 2,5-Diamino-6-(5-phospho-D-ribosylamino)pyrimidin-4(3H)-one + H2O <=> 5-Amino-6-(5'-phosphoribosylamino)uracil + Ammonia (R03459, EC 3.5.4.26). Catalysed by diaminohydroxyphosphoribosylaminopyrimidine deaminase / 5-amino-6-(5-phosphoribosylamino)uracil reductase: A2G96_18075.
3) 5-Amino-6-(5'-phosphoribosylamino)uracil => 5-Amino-6-(5'-phospho-D-ribitylamino)uracil. 5-Amino-6-(5'-phospho-D-ribitylamino)uracil + NADP+ <=> 5-Amino-6-(5'-phosphoribosylamino)uracil + NADPH + H+ (R03458, EC 1.1.1.193). Catalysed by diaminohydroxyphosphoribosylaminopyrimidine deaminase / 5-amino-6-(5-phosphoribosylamino)uracil reductase: A2G96_18075.
4) 5-Amino-6-(5'-phospho-D-ribitylamino)uracil => 5-Amino-6-(1-D-ribitylamino)uracil. Reaction R07280. No gene is listed for this step.
5) New starting compound: D-Ribulose 5-phosphate => L-3,4-Dihydroxybutan-2-one 4-phosphate. D-Ribulose 5-phosphate <=> L-3,4-Dihydroxybutan-2-one 4-phosphate + Formate (R07281, EC 4.1.99.12). Catalysed by 3,4-dihydroxy 2-butanone 4-phosphate synthase: A2G96_26545; 3,4-dihydroxy 2-butanone 4-phosphate synthase / GTP cyclohydrolase II: A2G96_18085.
6) 5-Amino-6-(1-D-ribitylamino)uracil + L-3,4-Dihydroxybutan-2-one 4-phosphate => 6,7-Dimethyl-8-(D-ribityl)lumazine. 5-Amino-6-(1-D-ribitylamino)uracil + L-3,4-Dihydroxybutan-2-one 4-phosphate <=> 6,7-Dimethyl-8-(D-ribityl)lumazine + 2 H2O + Orthophosphate (R04457, EC 2.5.1.78). Catalysed by 6,7-dimethyl-8-ribityllumazine synthase: A2G96_18090.
7) 6,7-Dimethyl-8-(D-ribityl)lumazine => Riboflavin. 2 6,7-Dimethyl-8-(D-ribityl)lumazine <=> Riboflavin + 5-Amino-6-(1-D-ribitylamino)uracil (R00066, EC 2.5.1.9). Catalysed by riboflavin synthase: A2G96_18080.
8) Riboflavin => FMN. ATP + Riboflavin <=> ADP + FMN (R00549, EC 2.7.1.26). Catalysed by riboflavin kinase / FMN adenylyltransferase: A2G96_19080, A2G96_12465.
9) FMN => FAD. ATP + FMN <=> Diphosphate + FAD (R00161, EC 2.7.7.2). Catalysed by riboflavin kinase / FMN adenylyltransferase: A2G96_19080, A2G96_12465.

[Further reactions]
FMN => Riboflavin. FMN + H2O <=> Riboflavin + Orthophosphate (R00548, EC 3.1.3.2). Catalysed by acid phosphatase (class A): A2G96_26480.
Dimethylallyl phosphate + Reduced FMN => Prenylated FMNH2. Dimethylallyl phosphate + Reduced FMN <=> Prenylated FMNH2 + Orthophosphate (R11225, EC 2.5.1.129). Catalysed by flavin prenyltransferase: A2G96_20540.
FMN => Reduced FMN. Reduced FMN + NADP+ <=> FMN + NADPH + H+ (R05706, EC 1.5.1.38). Catalysed by FMN reductase: A2G96_14690.
FAD => FADH2. FADH2 + NAD+ <=> FAD + NADH + H+ (R09748, EC 1.5.1.37). Catalysed by flavin reductase: A2G96_12455.
Dimethylallyl diphosphate => Dimethylallyl phosphate. Dimethylallyl diphosphate + H2O <=> Dimethylallyl phosphate + Orthophosphate (R12896, EC 3.6.1.-). Catalysed by ADP-ribose diphosphatase: A2G96_06335.

[Compounds on the reference map, across all species]
FAD; GTP; FMN; D-Ribulose 5-phosphate; Dimethylallyl diphosphate; Riboflavin; Ribitol; Reduced riboflavin; 5-Amino-6-(5'-phosphoribosylamino)uracil; 2,5-Diamino-6-(5-phospho-D-ribosylamino)pyrimidin-4(3H)-one; FADH2; Prenol; Lumichrome; Reduced FMN; Dimethylbenzimidazole; 6,7-Dimethyl-8-(D-ribityl)lumazine; 5-Amino-6-(5'-phospho-D-ribitylamino)uracil; 5-Amino-6-(1-D-ribitylamino)uracil; 7-Hydroxy-6-methyl-8-ribityllumazine; L-3,4-Dihydroxybutan-2-one 4-phosphate; 2-Amino-5-formylamino-6-(5-phospho-D-ribosylamino)pyrimidin-4(3H)-one; 2,5-Diamino-6-(5-phospho-D-ribitylamino)pyrimidin-4(3H)-one; Dimethylallyl phosphate; Prenylated FMNH2

The pathway described above: Riboflavin metabolism - Cupriavidus nantongensis
KEGG pathway cnan00740
Class: Metabolism > Metabolism of cofactors and vitamins

[Related pathways]
Pentose phosphate pathway; Pentose and glucuronate interconversions; Purine metabolism; Porphyrin metabolism; Terpenoid backbone biosynthesis
